Pathway: ABC transporters - Microbulbifer agarilyticus
KEGG pathway maga02010
Organism: Microbulbifer agarilyticus (Prokaryotes > Bacteria > other Gammaproteobacteria > Microbulbifer)
Derived from the reference map by orthology, which does not show that the pathway is active here.
Only part of this genome's gene assignments is listed here.
Class: Environmental Information Processing > Membrane transport

[Interactions and regulation (reference wiring, genes placed by orthology)]
  Orthophosphate is linked to Mag101_17470 [pstB] (relation type not given).
  Nitrate/Nitrite/Cyanate is linked to Mag101_12515 [nrtC] (relation type not given).
  Capsular polysaccharide is linked to Mag101_04245 [kpsT] (relation type not given).
  Sodium cation is linked to Mag101_15005 [natA] (relation type not given).
  Fe3+ is linked to Mag101_10985 [afuC] (relation type not given).
  Molybdate is linked to the complex of Mag101_08345 [modC] + Mag101_08355 [modA] (relation type not given).
  Lipopolysaccharide is linked to the complex of Mag101_13475 [lptB] + Mag101_12740 [lptG] (relation type not given).
  Heme is linked to Mag101_06540 [ccmA] (relation type not given).
  Urea is linked to Mag101_02855 [urtC] (relation type not given).
  Oligopeptide is linked to the complex of oppD + oppB (relation type not given).

[Genes]
  Mag101_10985: ABC transporter ATP-binding protein [K02010; EC 7.2.2.7]
  Mag101_08345: molybdenum ABC transporter ATP-binding protein [K02017; EC 7.3.2.5]
  Mag101_08355: molybdate ABC transporter substrate-binding protein [K02020]
  Mag101_17470: phosphate ABC transporter ATP-binding protein [K02036; EC 7.3.2.1]
  Mag101_06540: heme ABC transporter ATP-binding protein CcmA [K02193; EC 7.6.2.5]
  Mag101_13475: LPS export ABC transporter ATP-binding protein [K06861; EC 7.5.2.5]
  Mag101_04245: ABC transporter ATP-binding protein [K09689; EC 7.6.2.12]
  Mag101_15005: ABC transporter [K09697; EC 7.2.2.4]
  Mag101_08065: lipid A export permease/ATP-binding protein MsbA [K11085; EC 7.5.2.6]
  Mag101_12740: LPS export ABC transporter permease LptG [K11720]
  Mag101_02855: urea ABC transporter permease subunit UrtC [K11961]
  Mag101_12515: bacitracin ABC transporter ATP-binding protein [K15578; EC 7.3.2.4]
  oppB (Mag101_00825): oligopeptide transport system permease protein [K15581]
  oppD (Mag101_00815): oligopeptide transport system ATP-binding protein [K15583]
